Gluconeogenesis in Arthrobacter psychrolactophilus

Class: Carbohydrate biosynthesis. Proteins placed by automatic annotation (unreviewed entries).

Member: phosphoenolpyruvate carboxykinase (GTP) (EC 4.1.1.32). Genes: pckG (CVS30_13060, A0A2V5IUQ2)
  oxaloacetate + GTP = phosphoenolpyruvate + GDP + CO2 [RHEA:10388]
Member: fructose-bisphosphatase (EC 3.1.3.11). Genes: glpX (CVS30_08030, A0A2V5JGA3)
  beta-D-fructose 1,6-bisphosphate + H2O = beta-D-fructose 6-phosphate + phosphate [RHEA:11064]
Member: triose-phosphate isomerase (EC 5.3.1.1). Genes: tpiA (CVS30_10100, A0A2V5JFT3), CVS30_04775 (A0A2V5JMG8)
  D-glyceraldehyde 3-phosphate = dihydroxyacetone phosphate [RHEA:18585]
